Urea degradation in Melittangium boletus DSM 14713

Class: Nitrogen metabolism. Proteins placed by automatic annotation (unreviewed entries).

Sub-pathway: CO(2) and NH(3) from urea (urease route)
Step 1 of 1: urease (EC 3.5.1.5). Genes: ureB (MEBOL_002271, A0A250ICC3), ureC (MEBOL_002270, A0A250ICD7)
  urea + 2 H2O + H(+) = hydrogencarbonate + 2 NH4(+) [RHEA:20557]
